Organism: Marinobacterium stanieri. Proteins placed by automatic annotation (unreviewed entries).

Sub-pathway: xanthine from guanine
Step 1 of 1: guanine deaminase (EC 3.5.4.3). Genes: SAMN05421647_101634 (A0A1N6NXZ9)
  guanine + H2O + H(+) = xanthine + NH4(+) [RHEA:14665]

Pathway: guanine degradation (purine metabolism) in Marinobacterium stanieri.
